# Cucsa.192470 targets

Organism: Cucumis sativus
Source: PlantRegMap
Method: promoter scan with the factor's binding motif, no further support

Genes with the motif in their promoter (154):
Cucsa.009270 Cucsa.013010 Cucsa.025400 Cucsa.027790 Cucsa.032680 Cucsa.034820 Cucsa.042300 Cucsa.044650 Cucsa.045340 Cucsa.046280 Cucsa.046550 Cucsa.046570 Cucsa.049000 Cucsa.050240 Cucsa.053390 Cucsa.058440 Cucsa.058510 Cucsa.059100 Cucsa.066430 Cucsa.069330 Cucsa.074790 Cucsa.075260 Cucsa.078810 Cucsa.085990 Cucsa.086760
Cucsa.086770 Cucsa.088640 Cucsa.093820 Cucsa.093860 Cucsa.094080 Cucsa.096140 Cucsa.100140 Cucsa.101070 Cucsa.103410 Cucsa.103450 Cucsa.103830 Cucsa.106380 Cucsa.106720 Cucsa.107230 Cucsa.108350 Cucsa.109500.1 Cucsa.113270 Cucsa.116550 Cucsa.116630 Cucsa.116640 Cucsa.118230 Cucsa.119190 Cucsa.127500 Cucsa.128040 Cucsa.128830
Cucsa.130780 Cucsa.136290 Cucsa.138740 Cucsa.140660 Cucsa.143260 Cucsa.143990 Cucsa.146990 Cucsa.147660 Cucsa.148480 Cucsa.148590 Cucsa.149660 Cucsa.151220 Cucsa.153870 Cucsa.158150 Cucsa.158690 Cucsa.159790 Cucsa.160920 Cucsa.165010 Cucsa.165610 Cucsa.165950 Cucsa.166150 Cucsa.174600 Cucsa.175370 Cucsa.175690 Cucsa.176120
Cucsa.176870 Cucsa.180490 Cucsa.181700 Cucsa.182060 Cucsa.184970 Cucsa.185200 Cucsa.193990 Cucsa.198530 Cucsa.202200 Cucsa.205070 Cucsa.207020 Cucsa.212740 Cucsa.213750 Cucsa.220580 Cucsa.228240 Cucsa.228260 Cucsa.230780 Cucsa.232710 Cucsa.238190 Cucsa.239580 Cucsa.241000 Cucsa.242700 Cucsa.244650 Cucsa.252540 Cucsa.254280
Cucsa.255540 Cucsa.256760 Cucsa.259360 Cucsa.259500 Cucsa.259740 Cucsa.260480 Cucsa.280610 Cucsa.282780 Cucsa.284250 Cucsa.285190 Cucsa.286260 Cucsa.288750 Cucsa.289000 Cucsa.292800 Cucsa.300520 Cucsa.303410 Cucsa.303590 Cucsa.307250 Cucsa.307540 Cucsa.311240 Cucsa.311260 Cucsa.311650 Cucsa.312790 Cucsa.315860 Cucsa.316190
Cucsa.317340 Cucsa.319820 Cucsa.320420 Cucsa.321470 Cucsa.325870 Cucsa.335540 Cucsa.338620 Cucsa.348670 Cucsa.348880 Cucsa.349190 Cucsa.349670 Cucsa.352450 Cucsa.361070 Cucsa.364170 Cucsa.365980 Cucsa.366730 Cucsa.373480 Cucsa.377370 Cucsa.377880 Cucsa.378560 Cucsa.379640 Cucsa.383680 Cucsa.383780 Cucsa.385640 Cucsa.385850
Cucsa.392390 Cucsa.395620 Cucsa.398210 Cucsa.398240
